EMBL GEMs Bradyrhizobium neotropicale BR 10247: Amino Acid Metabolism
Organism: Bradyrhizobium neotropicale BR 10247
7 reactions and 5 genes.
The model file names no subsystems; reactions are grouped by the subsystem or pathway that their identifiers have in BiGG, VMH, KEGG or MetaCyc, so a group may be only a fragment of its pathway.

reaction | equation | compartment | EC | gene rule | PMID
ALAD_L: L-alanine dehydrogenase | L-Alanine + H2O + Nicotinamide adenine dinucleotide => H+ + Nicotinamide adenine dinucleotide - reduced + Ammonium + Pyruvate | cytosol | 1.4.1.1 | WP_063681252.1 | -
CITMS: Citramalate synthase | Acetyl-CoA + H2O + Pyruvate => Coenzyme A + H+ + Citramalate | cytosol | - | WP_063676034.1 | -
CITCIa: Citramalate dehydratase | Citramalate <=> H2O + Citraconate | cytosol | - | - | -
CITCIb: 3-methylmalate hydratase | H2O + Citraconate <=> D-erythro-3-Methylmalate | cytosol | 4.2.1.35 | - | -
3MMD: 3-methylmalate dehydrogenase | Nicotinamide adenine dinucleotide + D-erythro-3-Methylmalate => H+ + Nicotinamide adenine dinucleotide - reduced + 2-methyl-3-oxosuccinate | cytosol | 1.1.1 | WP_063678402.1 | -
MOSDC: 2-methyl-3-oxosuccinate decarboxylation | H+ + 2-methyl-3-oxosuccinate => 2-Oxobutanoate + CO2 | cytosol | 4.1.1.3 | none (spontaneous) | -
ORNTAC: Ornithine transacetylase | N2-Acetyl-L-ornithine + L-Glutamate <=> N-Acetyl-L-glutamate + Ornithine | cytosol | 2.3.1.35 | WP_027553416.1 or WP_063679306.1 | -

Genes: WP_063678402.1, WP_063681252.1, WP_063676034.1, WP_027553416.1, WP_063679306.1